A KEGG organism pathway
Organism: Actinomyces viscosus (Prokaryotes > Bacteria > Actinomycetota > Actinomyces)
Derived from the reference map by orthology, which does not show that the pathway is active here.

## Reaction sequence 1
Step 1: L-Aspartate => 4-Phospho-L-aspartate. ATP + L-Aspartate <=> ADP + 4-Phospho-L-aspartate (R00480, EC 2.7.2.4). Catalysed by aspartate kinase: lysC (NCTC10951_02035).
Step 2: 4-Phospho-L-aspartate => L-Aspartate 4-semialdehyde. L-Aspartate 4-semialdehyde + Orthophosphate + NADP+ <=> 4-Phospho-L-aspartate + NADPH + H+ (R02291, EC 1.2.1.11). Catalysed by aspartate-semialdehyde dehydrogenase: asd (NCTC10951_02034).
Step 3: L-Aspartate 4-semialdehyde <=> L-Homoserine. L-Homoserine + NAD+ <=> L-Aspartate 4-semialdehyde + NADH + H+ (R01773, EC 1.1.1.3). Catalysed by homoserine dehydrogenase: hom (NCTC10951_01391). Alternatively: L-Homoserine + NADP+ <=> L-Aspartate 4-semialdehyde + NADPH + H+ (R01775, EC 1.1.1.3). Catalysed by homoserine dehydrogenase: hom.
Step 4: L-Homoserine => O-Phospho-L-homoserine. ATP + L-Homoserine <=> ADP + O-Phospho-L-homoserine (R01771, EC 2.7.1.39). Catalysed by homoserine kinase: thrB (NCTC10951_01390).
Step 5: O-Phospho-L-homoserine => L-Threonine. O-Phospho-L-homoserine + H2O <=> L-Threonine + Orthophosphate (R01466, EC 4.2.3.1). Catalysed by threonine synthase: thrC (NCTC10951_02305).

## Reaction sequence 2
Step 1: 3-Phospho-D-glycerate <=> 3-Phosphonooxypyruvate. 3-Phospho-D-glycerate + NAD+ <=> 3-Phosphonooxypyruvate + NADH + H+ (R01513, EC 1.1.1.95). Catalysed by D-3-phosphoglycerate dehydrogenase / 2-oxoglutarate reductase: serA (NCTC10951_02324).
Step 2: 3-Phosphonooxypyruvate <=> O-Phospho-L-serine. O-Phospho-L-serine + 2-Oxoglutarate <=> 3-Phosphonooxypyruvate + L-Glutamate (R04173, EC 2.6.1.52). Catalysed by phosphoserine aminotransferase: serC (NCTC10951_02323).
Step 3: O-Phospho-L-serine => L-Serine. O-Phospho-L-serine + H2O <=> L-Serine + Orthophosphate (R00582, EC 3.1.3.3). Catalysed by phosphoserine phosphatase: serB (NCTC10951_00537).

## Further reactions
* Glycine <=> L-Serine. 5,10-Methylenetetrahydrofolate + Glycine + H2O <=> Tetrahydrofolate + L-Serine (R00945, EC 2.1.2.1). Catalysed by glycine hydroxymethyltransferase: glyA1 (NCTC10951_00158).
* L-Serine => Pyruvate. L-Serine <=> Pyruvate + Ammonia (R00220, EC 4.3.1.19). Catalysed by threonine dehydratase: ilvA_1 (NCTC10951_02686), ilvA_2 (NCTC10951_02754).
* Dihydrolipoylprotein => Lipoylprotein. Dihydrolipoylprotein + NAD+ <=> Lipoylprotein + NADH + H+ (R03815, EC 1.8.1.4). Catalysed by dihydrolipoyl dehydrogenase: pdhD (NCTC10951_00644).
* Glycine => Guanidinoacetate. L-Arginine + Glycine <=> L-Ornithine + Guanidinoacetate (R00565, EC 2.1.4.1). Catalysed by glycine amidinotransferase: strB1 (NCTC10951_00764).
* L-Threonine => 2-Oxobutanoate. L-Threonine <=> 2-Oxobutanoate + Ammonia (R00996, EC 4.3.1.19). Catalysed by threonine dehydratase: ilvA_1, ilvA_2.
* L-Serine => Phosphatidylserine. CDP-diacylglycerol + L-Serine <=> CMP + Phosphatidylserine (R01800, EC 2.7.8.8). Catalysed by CDP-diacylglycerol---serine O-phosphatidyltransferase: NCTC10951_02632.
* L-Serine => L-Tryptophan. L-Serine + Indoleglycerol phosphate <=> L-Tryptophan + D-Glyceraldehyde 3-phosphate + H2O (R02722, EC 4.2.1.20). Catalysed by tryptophan synthase alpha chain: trpA (NCTC10951_00485); tryptophan synthase beta chain: trpB (NCTC10951_00486).
* D-Glycerate => 2-Phospho-D-glycerate. D-Glycerate + ATP <=> 2-Phospho-D-glycerate + ADP (R08572, EC 2.7.1.165). Catalysed by glycerate 2-kinase: glxK_2 (NCTC10951_02118), glxK_1 (NCTC10951_00777), NCTC10951_00951.
* 2-Phospho-D-glycerate <=> 3-Phospho-D-glycerate (R01518, EC 5.4.2.11). Catalysed by 2,3-bisphosphoglycerate-dependent phosphoglycerate mutase: gpmA (NCTC10951_01918).

Name of this pathway: Glycine, serine and threonine metabolism - Actinomyces viscosus
KEGG pathway avc00260
Class: Metabolism > Amino acid metabolism

## Modules complete in this genome
* Serine biosynthesis, glycerate-3P => serine (M00020)
* Threonine biosynthesis, aspartate => homoserine => threonine (M00018)
